Toluene degradation - Buttiauxella sp. 3AFRM03
KEGG pathway buf00623
Organism: Buttiauxella sp. 3AFRM03 (Prokaryotes > Bacteria > Enterobacteria > Buttiauxella)
Genes are placed on KEGG's reference pathway by orthology. The organism may not use every step.
Class: Metabolism > Xenobiotics biodegradation and metabolism

## Reactions
* Benzaldehyde => Benzoate. Benzaldehyde + NAD+ + H2O <=> Benzoate + NADH + H+ (R01419, EC 1.2.1.28). Catalysed by benzaldehyde dehydrogenase (NAD): D8682_02505.
* 3-Hydroxybenzaldehyde => 3-Hydroxybenzoate. 3-Hydroxybenzaldehyde + NAD+ + H2O <=> 3-Hydroxybenzoate + NADH + H+ (R07667, EC 1.2.1.28). Catalysed by benzaldehyde dehydrogenase (NAD): D8682_02505.
* 4-Hydroxybenzaldehyde => 4-Hydroxybenzoate. 4-Hydroxybenzaldehyde + NAD+ + H2O <=> 4-Hydroxybenzoate + NADH + H+ (R01293, EC 1.2.1.28). Catalysed by benzaldehyde dehydrogenase (NAD): D8682_02505.
* 4-Methylcatechol => 3-Methyl-cis,cis-hexadienedioate. 4-Methylcatechol + Oxygen <=> 3-Methyl-cis,cis-hexadienedioate (R05299, EC 1.13.11.1). Catalysed by catechol 1,2-dioxygenase: catA (D8682_03295), catA (D8682_22190).
* 3-Methyl-cis,cis-hexadienedioate => 4-Methylmuconolactone. 4-Methylmuconolactone <=> 3-Methyl-cis,cis-hexadienedioate (R05300, EC 5.5.1.1). Catalysed by muconate cycloisomerase: D8682_03305, D8682_22185.
* 3-Methyl-cis,cis-hexadienedioate <=> 3-Methylmuconolactone (R09229, EC 5.5.1.1). Catalysed by muconate cycloisomerase: D8682_03305, D8682_22185.
* 3-Chloro-2-methyldienelactone => 3-Chloro-2-methylmaleylacetate. 3-Chloro-2-methyldienelactone + H2O <=> 3-Chloro-2-methylmaleylacetate (R09220, EC 3.1.1.45). Catalysed by carboxymethylenebutenolidase: D8682_14510.
* 2-Chloro-5-methyl-cis-dienelactone => 2-Chloro-5-methylmaleylacetate. 2-Chloro-5-methyl-cis-dienelactone + H2O <=> 2-Chloro-5-methylmaleylacetate (R09222, EC 3.1.1.45). Catalysed by carboxymethylenebutenolidase: D8682_14510.
